XMP biosynthesis via salvage pathway in Nitrobacter vulgaris

Class: Purine metabolism. Proteins placed by automatic annotation (unreviewed entries).

Sub-pathway: XMP from xanthine
Step 1 of 1: xanthine phosphoribosyltransferase (EC 2.4.2.22); hypoxanthine phosphoribosyltransferase (EC 2.4.2.8). Genes: gpt (B2M20_11710, A0A1V4HX15)
  XMP + diphosphate = xanthine + 5-phospho-alpha-D-ribose 1-diphosphate [RHEA:10800]
  GMP + diphosphate = guanine + 5-phospho-alpha-D-ribose 1-diphosphate [RHEA:25424]
  IMP + diphosphate = hypoxanthine + 5-phospho-alpha-D-ribose 1-diphosphate [RHEA:17973]
